A KEGG organism pathway
Organism: Microbulbifer pacificus (Prokaryotes > Bacteria > other Gammaproteobacteria > Microbulbifer)
Derived from the reference map by orthology, which does not show that the pathway is active here.

Genes
  R5R33_03665: peptidylprolyl isomerase [K03767; EC 5.2.1.8]

Name of this pathway: Viral life cycle - HIV-1 - Microbulbifer pacificus
KEGG pathway mpaf03250
Class: Genetic Information Processing > Information processing in viruses
